# RNA processing > pre-mRNA splicing > spliceosome-associated non-snRNP factor activities

Organism: Zea mays
Source: MapMan bin assignment (PLAZA 5.0)

RNA processing > pre-mRNA splicing > spliceosome-associated non-snRNP factor activities > splicing factor (SR30/34) (3):
LOC100285019, LOC100217203, LOC100284054

RNA processing > pre-mRNA splicing > spliceosome-associated non-snRNP factor activities > SMU splicing factor complex (3):
- LOC100037818 (suppressors of mec-8 and unc-52)
- LOC100381399 (Suppressor of mec-8 and unc-52 protein homolog 1)
- LOC103651660 (suppressor of mec-8 and unc-52 protein homolog 2)

RNA processing > pre-mRNA splicing > spliceosome-associated non-snRNP factor activities > splicing factor (SCL28/30/33) (6):
LOC100193374 LOC100193775 LOC100272550 LOC100285628 Zm00001eb088980 Zm00001eb336060

RNA processing > pre-mRNA splicing > spliceosome-associated non-snRNP factor activities > splicing factor (RS31/40/41) (5):
- LOC100192821 (uncharacterized LOC100192821)
- LOC100193841 (uncharacterized LOC100193841)
- LOC100281308 (uncharacterized LOC100281308)
- LOC542174 (arginine/serine-rich splicing factor 1)
- LOC542693 (Serine/arginine-rich splicing factor RS31A)

RNA processing > pre-mRNA splicing > spliceosome-associated non-snRNP factor activities > splicing factor (RSZ21/22) (6):
- LOC100194283 (uncharacterized LOC100194283)
- LOC100272442 (uncharacterized LOC100272442)
- LOC100273521 (splicing factor, arginine/serine-rich 7)
- LOC100280612 (uncharacterized LOC100280612)
- Zm00001eb086150
- Zm00001eb374380

RNA processing > pre-mRNA splicing > spliceosome-associated non-snRNP factor activities > splicing factor (RSZ32/33) (5):
LOC100276428, LOC100382130, LOC100193414, LOC100272956, LOC103630048

RNA processing > pre-mRNA splicing > spliceosome-associated non-snRNP factor activities > splicing factor (NSR) (3):
- LOC100382777 (uncharacterized LOC100382777)
- LOC100381978 (uncharacterized LOC100381978)
- LOC100274945 (uncharacterized LOC100274945)

RNA processing > pre-mRNA splicing > spliceosome-associated non-snRNP factor activities > splicing factor (PTB) (3):
LOC103653473 LOC100217199 LOC100275742

RNA processing > pre-mRNA splicing > spliceosome-associated non-snRNP factor activities > splicing regulatory kinase (PRP4K) (2):
LOC100502407, LOC103650321

RNA processing > pre-mRNA splicing > spliceosome-associated non-snRNP factor activities > splicing factor (SLU7) (2):
LOC100502246, LOC103629005

Identifier: 16.2.6
Parent bin: RNA processing > pre-mRNA splicing
Child terms with annotated genes: RNA processing > pre-mRNA splicing > spliceosome-associated non-snRNP factor activities > splicing factor (SR30/34) (3); RNA processing > pre-mRNA splicing > spliceosome-associated non-snRNP factor activities > SMU splicing factor complex (3); RNA processing > pre-mRNA splicing > spliceosome-associated non-snRNP factor activities > splicing factor (SCL28/30/33) (6); RNA processing > pre-mRNA splicing > spliceosome-associated non-snRNP factor activities > splicing factor (RS31/40/41) (5); RNA processing > pre-mRNA splicing > spliceosome-associated non-snRNP factor activities > splicing factor (RSZ21/22) (6); RNA processing > pre-mRNA splicing > spliceosome-associated non-snRNP factor activities > splicing factor (RSZ32/33) (5); RNA processing > pre-mRNA splicing > spliceosome-associated non-snRNP factor activities > splicing factor (NSR) (3); RNA processing > pre-mRNA splicing > spliceosome-associated non-snRNP factor activities > splicing factor (PTB) (3); RNA processing > pre-mRNA splicing > spliceosome-associated non-snRNP factor activities > splicing regulatory kinase (PRP4K) (2); RNA processing > pre-mRNA splicing > spliceosome-associated non-snRNP factor activities > splicing factor (SLU7) (2)
